Organism: Beggiatoa leptomitoformis. Proteins placed by automatic annotation (unreviewed entries).

Member: 3-deoxy-8-phosphooctulonate synthase (EC 2.5.1.55). Genes: kdsA (BLE401_16720, A0A2N9YI57)
  D-arabinose 5-phosphate + phosphoenolpyruvate + H2O = 3-deoxy-alpha-D-manno-2-octulosonate-8-phosphate + phosphate [RHEA:14053]
Member: Kdo2-lipid IVA acyltransferase (EC 2.3.1.241). Genes: lpxL (BLE401_16010, A0A2N9YHW1)
  an alpha-Kdo-(2->4)-alpha-Kdo-(2->6)-lipid IVA + a fatty acyl-[ACP] = an alpha-Kdo-(2->4)-alpha-Kdo-(2->6)-(acyl)-lipid IVA + holo-[ACP] [RHEA:69396]

Pathway: lipopolysaccharide biosynthesis (bacterial outer membrane biogenesis) in Beggiatoa leptomitoformis.
